A KEGG organism pathway
Organism: Kushneria phosphatilytica (Prokaryotes > Bacteria > other Gammaproteobacteria > Kushneria)
Derived from the reference map by orthology, which does not show that the pathway is active here.

Reaction sequence 1 (genes listed for only part of it):
1. GTP => Formamidopyrimidine nucleoside triphosphate. GTP + H2O <=> Formamidopyrimidine nucleoside triphosphate (R00428, EC 3.5.4.16). Catalysed by GTP cyclohydrolase IA: folE (FY550_07000); GTP cyclohydrolase IB: FY550_05655.
2. Formamidopyrimidine nucleoside triphosphate => 2,5-Diaminopyrimidine nucleoside triphosphate. Formamidopyrimidine nucleoside triphosphate + H2O <=> 2,5-Diaminopyrimidine nucleoside triphosphate + Formate (R05046, EC 3.5.4.16). Catalysed by GTP cyclohydrolase IA: folE; GTP cyclohydrolase IB: FY550_05655.
3. 2,5-Diaminopyrimidine nucleoside triphosphate <=> 2,5-Diamino-6-(5'-triphosphoryl-3',4'-trihydroxy-2'-oxopentyl)-amino-4-oxopyrimidine (R05048, EC 3.5.4.16). Catalysed by GTP cyclohydrolase IA: folE; GTP cyclohydrolase IB: FY550_05655.
4. 2,5-Diamino-6-(5'-triphosphoryl-3',4'-trihydroxy-2'-oxopentyl)-amino-4-oxopyrimidine => 7,8-Dihydroneopterin 3'-triphosphate. 7,8-Dihydroneopterin 3'-triphosphate + H2O <=> 2,5-Diamino-6-(5'-triphosphoryl-3',4'-trihydroxy-2'-oxopentyl)-amino-4-oxopyrimidine (R04639, EC 3.5.4.16). Catalysed by GTP cyclohydrolase IA: folE; GTP cyclohydrolase IB: FY550_05655.
5. 7,8-Dihydroneopterin 3'-triphosphate => Dihydroneopterin phosphate. Reaction R04638. No gene is listed for this step.
6. Dihydroneopterin phosphate => 7,8-Dihydroneopterin. Reaction R04621. No gene is listed for this step.
* Alternative to steps 5-6: 7,8-Dihydroneopterin 3'-triphosphate => 7,8-Dihydroneopterin. 7,8-Dihydroneopterin 3'-triphosphate + 3 H2O <=> 7,8-Dihydroneopterin + 3 Orthophosphate (R04620, EC 3.1.3.1). Catalysed by alkaline phosphatase D: FY550_01290.
7. 7,8-Dihydroneopterin => 6-(Hydroxymethyl)-7,8-dihydropterin. 7,8-Dihydroneopterin <=> Glycolaldehyde + 6-(Hydroxymethyl)-7,8-dihydropterin (R03504, EC 4.1.2.25). Catalysed by 7,8-dihydroneopterin aldolase/epimerase/oxygenase: folB (FY550_05200).
8. 6-(Hydroxymethyl)-7,8-dihydropterin => 6-Hydroxymethyl-7,8-dihydropterin diphosphate. ATP + 6-(Hydroxymethyl)-7,8-dihydropterin <=> AMP + 6-Hydroxymethyl-7,8-dihydropterin diphosphate (R03503, EC 2.7.6.3). Catalysed by 2-amino-4-hydroxy-6-hydroxymethyldihydropteridine diphosphokinase: folK (FY550_05195), folK (FY550_14240).
9. From the product of step 7: 6-(Hydroxymethyl)-7,8-dihydropterin => Dihydropteroate. 6-(Hydroxymethyl)-7,8-dihydropterin + 4-Aminobenzoate <=> Dihydropteroate + H2O (R03066, EC 2.5.1.15). Catalysed by dihydropteroate synthase: folP (FY550_14320).
10. From the product of step 8: 6-Hydroxymethyl-7,8-dihydropterin diphosphate => Dihydropteroate. 6-Hydroxymethyl-7,8-dihydropterin diphosphate + 4-Aminobenzoate <=> Diphosphate + Dihydropteroate (R03067, EC 2.5.1.15). Catalysed by dihydropteroate synthase: folP.
11. Dihydropteroate => Dihydrofolate. ATP + Dihydropteroate + L-Glutamate <=> ADP + Orthophosphate + Dihydrofolate (R02237, EC 6.3.2.12, 6.3.2.17). Catalysed by dihydrofolate synthase / folylpolyglutamate synthase: folC (FY550_06500).
12. Dihydrofolate <=> Tetrahydrofolate. Tetrahydrofolate + NAD+ <=> Dihydrofolate + NADH + H+ (R00936, EC 1.5.1.3). Catalysed by dihydrofolate reductase: FY550_11780; dihydromonapterin reductase / dihydrofolate reductase: folM (FY550_12970). Alternatively: Tetrahydrofolate + NADP+ <=> Dihydrofolate + NADPH + H+ (R00939, EC 1.5.1.3). Catalysed by dihydrofolate reductase: FY550_11780; dihydromonapterin reductase / dihydrofolate reductase: folM.

Reaction sequence 2:
1. GTP => (8S)-3',8-Cyclo-7,8-dihydroguanosine 5'-triphosphate. GTP + S-Adenosyl-L-methionine + Reduced acceptor <=> (8S)-3',8-Cyclo-7,8-dihydroguanosine 5'-triphosphate + 5'-Deoxyadenosine + L-Methionine + Acceptor (R09394, EC 4.1.99.22). Catalysed by GTP 3',8-cyclase: moaA (FY550_08975).
2. (8S)-3',8-Cyclo-7,8-dihydroguanosine 5'-triphosphate => Precursor Z. (8S)-3',8-Cyclo-7,8-dihydroguanosine 5'-triphosphate + H2O <=> Precursor Z + Diphosphate (R11372, EC 4.6.1.17). Catalysed by cyclic pyranopterin monophosphate synthase: moaC (FY550_08985).
3. Precursor Z => Molybdopterin. Precursor Z + 2 Thiocarboxy-[sulfur-carrier protein] <=> Molybdopterin + 2 Sulfur-carrier protein (R09395, EC 2.8.1.12). Catalysed by molybdopterin synthase catalytic subunit: moaE (FY550_08980).
4. Molybdopterin => Adenylated molybdopterin. ATP + Molybdopterin <=> Diphosphate + Adenylated molybdopterin (R09726, EC 2.7.7.75). Catalysed by molybdopterin adenylyltransferase: moaB (FY550_08045).
5. Adenylated molybdopterin => Molybdoenzyme molybdenum cofactor. Adenylated molybdopterin + Molybdate <=> Molybdoenzyme molybdenum cofactor + AMP + H2O (R09735, EC 2.10.1.1). Catalysed by molybdopterin molybdotransferase: FY550_08040.

Reaction sequence 3 (genes listed for only part of it):
1. GTP => Formamidopyrimidine nucleoside triphosphate. Reaction R00428 (folE, FY550_05655), as in step 1 of reaction sequence 1.
2. Formamidopyrimidine nucleoside triphosphate => 2,5-Diaminopyrimidine nucleoside triphosphate. Reaction R05046 (folE, FY550_05655), as in step 2 of reaction sequence 1.
3. 2,5-Diaminopyrimidine nucleoside triphosphate => 2,5-Diamino-6-(5'-triphosphoryl-3',4'-trihydroxy-2'-oxopentyl)-amino-4-oxopyrimidine. Reaction R05048 (folE, FY550_05655), as in step 3 of reaction sequence 1.
4. 2,5-Diamino-6-(5'-triphosphoryl-3',4'-trihydroxy-2'-oxopentyl)-amino-4-oxopyrimidine => 7,8-Dihydroneopterin 3'-triphosphate. Reaction R04639 (folE, FY550_05655), as in step 4 of reaction sequence 1.
5. 7,8-Dihydroneopterin 3'-triphosphate => 6-Carboxy-5,6,7,8-tetrahydropterin. Reaction R09959. No gene is listed for this step.
6. 6-Carboxy-5,6,7,8-tetrahydropterin => 7-Carboxy-7-carbaguanine. 6-Carboxy-5,6,7,8-tetrahydropterin <=> 7-Carboxy-7-carbaguanine + Ammonia (R10002, EC 4.3.99.3). Catalysed by 7-carboxy-7-deazaguanine synthase: queE (FY550_07745).
7. 7-Carboxy-7-carbaguanine => 7-Cyano-7-carbaguanine. 2 ATP + Ammonia + 7-Carboxy-7-carbaguanine <=> 2 AMP + 2 Diphosphate + 7-Cyano-7-carbaguanine (R09978, EC 6.3.4.20). Catalysed by 7-cyano-7-deazaguanine synthase: queC (FY550_07750).
8. 7-Cyano-7-carbaguanine => 7-Aminomethyl-7-carbaguanine. 7-Aminomethyl-7-carbaguanine + 2 NADP+ <=> 7-Cyano-7-carbaguanine + 2 NADPH + 2 H+ (R07605, EC 1.7.1.13). Catalysed by 7-cyano-7-deazaguanine reductase: queF (FY550_10845).

Further reactions:
* GTP => 2,5-Diamino-6-(5-phospho-D-ribosylamino)pyrimidin-4(3H)-one. GTP + 4 H2O <=> Formate + 2,5-Diamino-6-(5-phospho-D-ribosylamino)pyrimidin-4(3H)-one + 2 Orthophosphate (R00425, EC 3.5.4.25). Catalysed by GTP cyclohydrolase II: ribA (FY550_00360), ribA (FY550_09535); 3,4-dihydroxy 2-butanone 4-phosphate synthase / GTP cyclohydrolase II: FY550_11935.
* 7,8-Dihydroneopterin => 7,8-Dihydroxanthopterin. 7,8-Dihydroneopterin + Oxygen <=> 7,8-Dihydroxanthopterin + Formate + Glycolaldehyde (R11037, EC 1.13.11.81). Catalysed by 7,8-dihydroneopterin aldolase/epimerase/oxygenase: folB.
* 7,8-Dihydroneopterin <=> 7,8-Dihydromonapterin (R11073, EC 5.1.99.8). Catalysed by 7,8-dihydroneopterin aldolase/epimerase/oxygenase: folB.
* 7,8-Dihydromonapterin => 5,6,7,8-Tetrahydromonapterin. 5,6,7,8-Tetrahydromonapterin + NADP+ <=> 7,8-Dihydromonapterin + NADPH + H+ (R11019, EC 1.5.1.50). Catalysed by dihydromonapterin reductase / dihydrofolate reductase: folM.
* Dihydrofolate <=> Folate. Dihydrofolate + NAD+ <=> Folate + NADH + H+ (R02235, EC 1.5.1.3). Catalysed by dihydrofolate reductase: FY550_11780.
* Folate => Tetrahydrofolate. Tetrahydrofolate + 2 NAD+ <=> Folate + 2 NADH + 2 H+ (R00937, EC 1.5.1.3). Catalysed by dihydrofolate reductase: FY550_11780.
* Tetrahydrofolate <=> THF-L-glutamate. ATP + Tetrahydrofolate + L-Glutamate <=> ADP + Orthophosphate + THF-L-glutamate (R00942, EC 6.3.2.17). Catalysed by dihydrofolate synthase / folylpolyglutamate synthase: folC.
* Folate => Tetrahydrofolate. Tetrahydrofolate + 2 NADP+ <=> Folate + 2 NADPH + 2 H+ (R00940, EC 1.5.1.3). Catalysed by dihydrofolate reductase: FY550_11780.
* Dihydrofolate <=> Folate. Dihydrofolate + NADP+ <=> Folate + NADPH + H+ (R02236, EC 1.5.1.3). Catalysed by dihydrofolate reductase: FY550_11780.
* 4a-Hydroxytetrahydrobiopterin => Dihydrobiopterin. 4a-Hydroxytetrahydrobiopterin <=> Dihydrobiopterin + H2O (R04734, EC 4.2.1.96). Catalysed by 4a-hydroxytetrahydrobiopterin dehydratase: FY550_12665.
* 7,8-Dihydrobiopterin => Tetrahydrobiopterin. Tetrahydrobiopterin + NADP+ <=> 7,8-Dihydrobiopterin + NADPH + H+ (R11765, EC 1.5.1.3). Catalysed by dihydrofolate reductase: FY550_11780.
* Molybdoenzyme molybdenum cofactor => Guanylyl molybdenum cofactor. Molybdoenzyme molybdenum cofactor + GTP <=> Guanylyl molybdenum cofactor + Diphosphate (R11581, EC 2.7.7.77). Catalysed by molybdenum cofactor guanylyltransferase: mobA (FY550_08995).
* Molybdoenzyme molybdenum cofactor => Cytidylyl molybdenum cofactor. Molybdoenzyme molybdenum cofactor + CTP <=> Cytidylyl molybdenum cofactor + Diphosphate (R11582, EC 2.7.7.76). Catalysed by molybdenum cofactor cytidylyltransferase: FY550_09605.
* Chorismate => 4-Amino-4-deoxychorismate. Chorismate + L-Glutamine <=> 4-Amino-4-deoxychorismate + L-Glutamate (R01716, EC 2.6.1.85). Catalysed by para-aminobenzoate synthetase component I: FY550_10635.
* 4-Amino-4-deoxychorismate => 4-Aminobenzoate. 4-Amino-4-deoxychorismate <=> 4-Aminobenzoate + Pyruvate (R05553, EC 4.1.3.38). Catalysed by 4-amino-4-deoxychorismate lyase: pabC (FY550_07410).
* THF-polyglutamate <=> THF-polyglutamate. ATP + THF-polyglutamate(n) + L-Glutamate <=> ADP + Orthophosphate + THF-polyglutamate(n+1) (R04241, EC 6.3.2.17). Catalysed by dihydrofolate synthase / folylpolyglutamate synthase: folC.

This pathway is Folate biosynthesis - Kushneria phosphatilytica.
KEGG pathway kuy00790
Class: Metabolism > Metabolism of cofactors and vitamins

Modules complete in this genome:
* Tetrahydrofolate biosynthesis, GTP => THF (M00126)
* Molybdenum cofactor biosynthesis, GTP => molybdenum cofactor (M00880)
